L-methionine biosynthesis via de novo pathway in Natronorubrum thiooxidans

Class: Amino-acid biosynthesis. Proteins placed by automatic annotation (unreviewed entries).

Sub-pathway: L-homoserine from L-aspartate
Step 1 of 3: aspartate kinase (EC 2.7.2.4). Genes: SAMN05421752_105173 (A0A1N7EYB9)
  L-aspartate + ATP = 4-phospho-L-aspartate + ADP [RHEA:23776]

Sub-pathway: O-acetyl-L-homoserine from L-homoserine
Step 1 of 1: homoserine O-acetyltransferase (EC 2.3.1.31). Genes: metXA (SAMN05421752_105251, A0A1N7F1F7)
  L-homoserine + acetyl-CoA = O-acetyl-L-homoserine + CoA [RHEA:13701]

Not placed at a step:
Other members. Genes: SAMN05421752_112129 (A0A1N7GJ69)
